NAD(+) biosynthesis in Acidihalobacter ferrooxydans

Class: Cofactor biosynthesis. Proteins placed by automatic annotation (unreviewed entries).

Sub-pathway: nicotinate D-ribonucleotide from quinolinate
Step 1 of 1: nicotinate-nucleotide diphosphorylase (carboxylating) (EC 2.4.2.19). Genes: BW247_00485 (A0A1P8UD16)
  nicotinate beta-D-ribonucleotide + CO2 + diphosphate = quinolinate + 5-phospho-alpha-D-ribose 1-diphosphate + 2 H(+) [RHEA:12733]

Sub-pathway: deamido-NAD(+) from nicotinate D-ribonucleotide
Step 1 of 1: nicotinate-nucleotide adenylyltransferase (EC 2.7.7.18). Genes: nadD (BW247_10800, A0A1P8UI41)
  nicotinate beta-D-ribonucleotide + ATP + H(+) = deamido-NAD(+) + diphosphate [RHEA:22860]

Sub-pathway: NAD(+) from deamido-NAD(+) (L-Gln route)
Step 1 of 1: NAD(+) synthase (glutamine-hydrolyzing) (EC 6.3.5.1). Genes: nadE (BW247_07170, A0A1P8UGD7)
  deamido-NAD(+) + L-glutamine + ATP + H2O = L-glutamate + AMP + diphosphate + NAD(+) + H(+) [RHEA:24384]

Not placed at a step:
Other members. Genes: BW247_15915 (A0A1P8UKS5)
